One subsystem of 436397.5 (emmamglass/ProbioticsAndWomensHealth), a genome-scale metabolic model of Streptomyces sudanensis: 5 reactions and 4 genes.
The model file names no subsystems; reactions are grouped by the subsystem or pathway that their identifiers have in BiGG, VMH, KEGG or MetaCyc, so a group may be only a fragment of its pathway.
The model names genes by KEGG entries, such as sge:DWG14_07359. These are probably homologs, not this organism's own genes.

1. R09259
   3,5,7,9,11,13,15-Heptaoxo-hexadecanoyl-[acp] ⇌ 7,9,12-Octaketide intermediate 1  (cytosol)
   Genes: sge:DWG14_07359 or sge:DWG14_07358

2. R09262, EC 1.1.1.-
   NADPH + H+ + 7,9,12-Octaketide intermediate 1 ⇌ 7,9,12-Octaketide intermediate 2 + NADP  (cytosol)
   Genes: sge:DWG14_07357

3. R09265, EC 4.2.1.-
   7,9,12-Octaketide intermediate 2 ⇌ 7,9,12-Octaketide intermediate 3 + 2 H2O  (cytosol)
   Genes: sge:DWG14_07356

4. R09264, EC 1.1.1.-
   7,9,12-Decaketide intermediate 4 + NADPH + H+ ⇌ 7,9,12-Decaketide intermediate 5 + NADP  (cytosol)
   Genes: sge:DWG14_07357

5. R09263, EC 1.1.1.-
   7,9,12-Decaketide intermediate 1 + NADPH + H+ ⇌ 7,9,12-Decaketide intermediate 2 + NADP  (cytosol)
   Genes: sge:DWG14_07357

Subsystem: Biosynthesis of type II polyketide backbone